Organism: Rattus norvegicus (translated from human by orthology)
Evidence: text mining, prediction, high-throughput screens or automatic expansion of pathway diagrams; not curated as such by hand

Text-mined or predicted regulation:
1. Transcription factors without a cited paper, each regulates transcription of [this gene product]: A0A8I5ZMQ8 [ENCODE-proximal, PAZAR, DoRothEA confidence D]; A0A8I6AE94 [ReMap, DoRothEA confidence D]; Egr1, Esr1, Ets1, Fos, Foxa1, Prdm14, Tfap2c [PAZAR, DoRothEA confidence D]

Target: Det1
Identifier: F7EXD0